KBase model GCF_000013165.1: Thiamine metabolism
Organism: Ehrlichia sennetsu str. Miyayama
5 reactions and 3 genes.
The model file names no subsystems; reactions are grouped by the subsystem or pathway that their identifiers have in BiGG, VMH, KEGG or MetaCyc, so a group may be only a fragment of its pathway.

1. ATP:4-amino-5-hydroxymethyl-2-methylpyrimidine 5-phosphotransferase, EC 2.7.1.49
   ATP + Toxopyrimidine <=> ADP + H+ + 4-Amino-5-phosphomethyl-2-methylpyrimidine  (cytosol)
   Genes: NSE_RS03880
   KEGG R03471

2. ATP:4-amino-2-methyl-5-phosphomethylpyrimidine phosphotransferase, EC 2.7.4.7
   ATP + H+ + 4-Amino-5-phosphomethyl-2-methylpyrimidine <=> ADP + 4-Amino-2-methyl-5-diphosphomethylpyrimidine  (cytosol)
   Genes: NSE_RS03880
   KEGG R04509

3. 2-methyl-4-amino-5-hydroxymethylpyrimidine-diphosphate:4-methyl-5-(2-phosphoethyl)-thiazole 2-methyl-4-aminopyridine-5-methenyltransferase, EC 2.5.1.3
   4-Methyl-5--2-phosphoethyl-thiazole + 4-Amino-2-methyl-5-diphosphomethylpyrimidine <=> PPi + Thiamine phosphate  (cytosol)
   Genes: NSE_RS00875
   KEGG R03223

4. ATP:thiamin-phosphate phosphotransferase, EC 2.7.4.16
   ATP + H+ + Thiamine phosphate <=> ADP + TPP  (cytosol)
   Genes: NSE_RS01010
   KEGG R00617

5. 1-Deoxy-D-xylulose-5-phosphate pyruvate-lyase (carboxylating), EC 2.2.1.7
   Pyruvate + H+ + Glyceraldehyde3-phosphate => CO2 + 1-deoxy-D-xylulose5-phosphate  (cytosol)
   KEGG R05636